One subsystem of EMBL GEMs Ornithinibacillus contaminans DSM 22953, a genome-scale metabolic model of Ornithinibacillus contaminans DSM 22953: 14 reactions and 19 genes.
The model file names no subsystems; reactions are grouped by the subsystem or pathway that their identifiers have in BiGG, VMH, KEGG or MetaCyc, so a group may be only a fragment of its pathway.

- Coenzyme A + S Succinyldihydrolipoamide -> Succinyl-CoA + Dihydrolipoamide in the cytosol. Oxoglutarate dehydrogenase (dihydrolipoamide S-succinyltransferase) (EC 2.3.1.61), encoded by WP_047982682.1.
- ATP + Coenzyme A + Succinate <-> ADP + Phosphate + Succinyl-CoA in the cytosol. Succinyl-CoA synthetase (ADP-forming) (EC 6.2.1.5), encoded by WP_047981283.1 and WP_047981284.1.
- Fumarate + H2O <-> L-Malate in the cytosol. Fumarase (EC 4.2.1.2), encoded by WP_047982521.1 or WP_047982634.1.
- L-Malate + Nicotinamide adenine dinucleotide <-> H+ + Nicotinamide adenine dinucleotide - reduced + Oxaloacetate in the cytosol. Malate dehydrogenase (EC 1.1.1.37), encoded by WP_047981616.1.
- Acetyl-CoA + H2O + Oxaloacetate -> Citrate + Coenzyme A + H+ in the cytosol. Citrate synthase (EC 2.3.3.3), encoded by WP_047981614.1 or WP_047982048.1.
- Citrate <-> Isocitrate in the cytosol. Aconitase (EC 4.2.1.3), encoded by WP_047981172.1.
- Cis-Aconitate + H2O <-> Isocitrate in the cytosol. Aconitase (half-reaction B, Isocitrate hydro-lyase) (EC 4.2.1.3), encoded by WP_047981523.1.
- Isocitrate + Nicotinamide adenine dinucleotide phosphate <-> 2-Oxoglutarate + CO2 + Nicotinamide adenine dinucleotide phosphate - reduced in the cytosol. Isocitrate dehydrogenase (NADP) (EC 1.1.1.42), encoded by WP_047981615.1.
- 2-Oxoglutarate + Coenzyme A + Nicotinamide adenine dinucleotide -> CO2 + Nicotinamide adenine dinucleotide - reduced + Succinyl-CoA in the cytosol. 2-Oxogluterate dehydrogenase (EC 2.3.1.61), encoded by WP_047979832.1 and WP_047979833.1 and WP_047982148.1.
- 2-Oxoglutarate + H+ -> CO2 + Succinic semialdehyde in the cytosol. 2 oxoglutarate decarboxylase (EC 4.1.1.71), encoded by WP_047979668.1.
- Citrate <-> Cis-Aconitate + H2O in the cytosol. Aconitase (half-reaction A, Citrate hydro-lyase) (EC 4.2.1.3), encoded by WP_047981523.1.
- L-Malate + Ubiquinone-8 -> Oxaloacetate + Ubiquinol-8 in the cytosol. Malate dehydrogenase (ubiquinone 8 as acceptor), encoded by WP_047980247.1.
- L-Malate + Menaquinone 8 -> Menaquinol 8 + Oxaloacetate in the cytosol. Malate dehydrogenase (menaquinone 8 as acceptor), encoded by WP_047980247.1.
- Flavin adenine dinucleotide reduced + Fumarate -> Flavin adenine dinucleotide oxidized + Succinate in the cytosol. Succinate dehydrogenase (EC 1.3.5.1), encoded by WP_047981661.1 and WP_047981662.1 and WP_047981663.1.

Genes: WP_047981172.1, WP_047981523.1, WP_047982682.1, WP_047979832.1, WP_047979833.1, WP_047982148.1, WP_047981614.1, WP_047982048.1, WP_047982521.1, WP_047982634.1, WP_047981615.1, WP_047981616.1, WP_047980247.1, WP_047979668.1, WP_047981661.1, WP_047981662.1, WP_047981663.1, WP_047981283.1, WP_047981284.1

Subsystem: Citric Acid Cycle